MapMan bin: Protein biosynthesis > ribosome biogenesis > large ribosomal subunit (LSU) > LSU proteome > component RPL39
Species: Amborella trichopoda
Database: MapMan bin assignment (PLAZA 5.0)
Identifier: 17.1.2.1.42
Parent bin: Protein biosynthesis > ribosome biogenesis > large ribosomal subunit (LSU) > LSU proteome

Genes assigned to this bin (1):
- ATR0629G092
